A KEGG organism pathway
Organism: Drosophila ananassae (Eukaryotes > Animals > Insects > Diptera)
Projected from a reference pathway through KEGG orthologs, so not all of it need apply to this organism.

## Interactions and regulation (reference wiring, genes placed by orthology)
  Cob(II)alamin binds 6505286 [MMADHC].
  Cob(II)alamin activates 6505286 [MMADHC] by binding.
  6505286 [MMADHC] changes state to Cob(II)alamin.

## Genes
  6505286: uncharacterized protein LOC6505286 [K26006]
  Hcf (6502326): host cell factor isoform X3 [K14966]
  6502161: peroxiredoxin 1 [K13279; EC 1.11.1.24]
  6506310: peroxiredoxin-2 [K13279; EC 1.11.1.24]

Name of this pathway: Cobalamin transport and metabolism - Drosophila ananassae
KEGG pathway dan04980
Class: Organismal Systems > Digestive system
